MapMan bin: Protein modification > cysteine disulfide formation > endoplasmic reticulum
Species: Physcomitrium patens
Database: MapMan bin assignment (PLAZA 5.0)
Identifier: 18.12.1
Parent bin: Protein modification > cysteine disulfide formation
Child terms with annotated genes: Protein modification > cysteine disulfide formation > endoplasmic reticulum > thiol-disulfide oxidoreductase (ERO) (3); Protein modification > cysteine disulfide formation > endoplasmic reticulum > protein disulfide isomerase (PDI-M) (1); Protein modification > cysteine disulfide formation > endoplasmic reticulum > protein disulfide isomerase (PDI-B) (2); Protein modification > cysteine disulfide formation > endoplasmic reticulum > protein disulfide isomerase (PDI-L) (10); Protein modification > cysteine disulfide formation > endoplasmic reticulum > protein disulfide isomerase (PDI-A) (3); Protein modification > cysteine disulfide formation > endoplasmic reticulum > protein disulfide isomerase (PDI-S) (1)

Protein modification > cysteine disulfide formation > endoplasmic reticulum > thiol-disulfide oxidoreductase (ERO) (3):
LOC112282645, LOC112293385, Pp3c7_18110

Protein modification > cysteine disulfide formation > endoplasmic reticulum > protein disulfide isomerase (PDI-M) (1):
- LOC112281774 (protein disulfide isomerase-like 2-3)

Protein modification > cysteine disulfide formation > endoplasmic reticulum > protein disulfide isomerase (PDI-B) (2):
LOC112279380 LOC112280936

Protein modification > cysteine disulfide formation > endoplasmic reticulum > protein disulfide isomerase (PDI-L) (10):
LOC112275022, LOC112275689, LOC112283920, LOC112284935, LOC112285796, LOC112288618, LOC112289484, LOC112292886, LOC112293949, LOC112294961

Protein modification > cysteine disulfide formation > endoplasmic reticulum > protein disulfide isomerase (PDI-A) (3):
LOC112281717, LOC112281774, LOC112283463

Protein modification > cysteine disulfide formation > endoplasmic reticulum > protein disulfide isomerase (PDI-S) (1):
- LOC112281717 (protein disulfide-isomerase like 2-1)
